Organism: Hymenobacter jeollabukensis. Proteins placed by automatic annotation (unreviewed entries).

Sub-pathway: L-histidine from 5-phospho-alpha-D-ribose 1-diphosphate
Step 1 of 9: ATP phosphoribosyltransferase (EC 2.4.2.17). Genes: hisG (FDY95_13920, A0A5R8WNV2)
  1-(5-phospho-beta-D-ribosyl)-ATP + diphosphate = 5-phospho-alpha-D-ribose 1-diphosphate + ATP [RHEA:18473]
Step 3 of 9: phosphoribosyl-AMP cyclohydrolase (EC 3.5.4.19); phosphoribosyl-ATP diphosphatase (EC 3.6.1.31). Genes: hisI (FDY95_13955, A0A5R8WPH6)
  1-(5-phospho-beta-D-ribosyl)-5'-AMP + H2O = 1-(5-phospho-beta-D-ribosyl)-5-[(5-phospho-beta-D-ribosylamino)methylideneamino]imidazole-4-carboxamide [RHEA:20049]
  1-(5-phospho-beta-D-ribosyl)-ATP + H2O = 1-(5-phospho-beta-D-ribosyl)-5'-AMP + diphosphate + H(+) [RHEA:22828]
Step 4 of 9: 1-(5-phosphoribosyl)-5-[(5-phosphoribosylamino)methylideneamino]imidazole-4-carboxamide isomerase (EC 5.3.1.16). Genes: hisA (FDY95_13945, A0A5R8WPL5)
  1-(5-phospho-beta-D-ribosyl)-5-[(5-phospho-beta-D-ribosylamino)methylideneamino]imidazole-4-carboxamide = 5-[(5-phospho-1-deoxy-D-ribulos-1-ylimino)methylamino]-1-(5-phospho-beta-D-ribosyl)imidazole-4-carboxamide [RHEA:15469]
Step 5 of 9: imidazole glycerol-phosphate synthase (EC 4.3.2.10). Genes: hisF (FDY95_13950, A0A5R8WPJ6)
  5-[(5-phospho-1-deoxy-D-ribulos-1-ylimino)methylamino]-1-(5-phospho-beta-D-ribosyl)imidazole-4-carboxamide + L-glutamine = D-erythro-1-(imidazol-4-yl)glycerol 3-phosphate + 5-amino-1-(5-phospho-beta-D-ribosyl)imidazole-4-carboxamide + L-glutamate + H(+) [RHEA:24793]
Step 5 of 9: imidazole glycerol-phosphate synthase (EC 4.3.2.10); glutaminase (EC 3.5.1.2). Genes: hisH (FDY95_13940, A0A5R8WP53)
  5-[(5-phospho-1-deoxy-D-ribulos-1-ylimino)methylamino]-1-(5-phospho-beta-D-ribosyl)imidazole-4-carboxamide + L-glutamine = D-erythro-1-(imidazol-4-yl)glycerol 3-phosphate + 5-amino-1-(5-phospho-beta-D-ribosyl)imidazole-4-carboxamide + L-glutamate + H(+) [RHEA:24793]
  L-glutamine + H2O = L-glutamate + NH4(+) [RHEA:15889]
Step 6 of 9: imidazoleglycerol-phosphate dehydratase (EC 4.2.1.19); histidinol-phosphatase (EC 3.1.3.15). Genes: hisB (FDY95_13935, A0A5R8WNP7)
  D-erythro-1-(imidazol-4-yl)glycerol 3-phosphate = 3-(imidazol-4-yl)-2-oxopropyl phosphate + H2O [RHEA:11040]
  L-histidinol phosphate + H2O = L-histidinol + phosphate [RHEA:14465]
Step 7 of 9: histidinol-phosphate transaminase (EC 2.6.1.9). Genes: hisC (FDY95_13930, A0A5R8WNK7)
  L-histidinol phosphate + 2-oxoglutarate = 3-(imidazol-4-yl)-2-oxopropyl phosphate + L-glutamate [RHEA:23744]
Step 9 of 9: histidinol dehydrogenase (EC 1.1.1.23). Genes: hisD (FDY95_13925, A0A5R8WNK4)
  L-histidinol + 2 NAD(+) + H2O = L-histidine + 2 NADH + 3 H(+) [RHEA:20641]

Pathway: L-histidine biosynthesis (amino-acid biosynthesis) in Hymenobacter jeollabukensis.
